Carbapenem biosynthesis - Actinoplanes sichuanensis
KEGG pathway asic00332
Organism: Actinoplanes sichuanensis (Prokaryotes > Bacteria > Actinomycetota > Actinoplanes)
Derived from the reference map by orthology, which does not show that the pathway is active here.
Class: Metabolism > Biosynthesis of other secondary metabolites

[Reactions]
* L-Glutamate => L-Glutamyl 5-phosphate. ATP + L-Glutamate <=> ADP + L-Glutamyl 5-phosphate (R00239, EC 2.7.2.11). Catalysed by glutamate 5-kinase: proB (Q0Z83_082750).
* L-Glutamyl 5-phosphate => L-Glutamate 5-semialdehyde. L-Glutamate 5-semialdehyde + Orthophosphate + NADP+ <=> L-Glutamyl 5-phosphate + NADPH + H+ (R03313, EC 1.2.1.41). Catalysed by glutamate-5-semialdehyde dehydrogenase: Q0Z83_082760.
